Propanoyl-CoA degradation in Aegotheles bennettii

Class: Metabolic intermediate metabolism. Proteins placed by automatic annotation (unreviewed entries).

Sub-pathway: succinyl-CoA from propanoyl-CoA
Step 1 of 3: propionyl-CoA carboxylase (EC 6.4.1.3). Genes: Pcca (AEGBEN_R14152, A0A7K6TWL0)
  propanoyl-CoA + hydrogencarbonate + ATP = (S)-methylmalonyl-CoA + ADP + phosphate + H(+) [RHEA:23720]
  butanoyl-CoA + hydrogencarbonate + ATP = (2S)-ethylmalonyl-CoA + ADP + phosphate + H(+) [RHEA:59520]
